Nicotinate and nicotinamide metabolism - Populus trichocarpa (black cottonwood)
KEGG pathway pop00760
Organism: Populus trichocarpa (black cottonwood) (Eukaryotes > Plants > Eudicots > Willow family)
Projected from a reference pathway through KEGG orthologs, so not all of it need apply to this organism.
Class: Metabolism > Metabolism of cofactors and vitamins

## NAD biosynthesis, aspartate => quinolinate => NAD (module M00115, complete in this genome)
1) L-Aspartate => Iminoaspartate. L-Aspartate + Oxygen <=> Iminoaspartate + Hydrogen peroxide (R00481, EC 1.4.3.16). Catalysed by L-aspartate oxidase: 7487858.
2) Iminoaspartate => Quinolinate. Quinolinate + 2 H2O + Orthophosphate <=> Iminoaspartate + Glycerone phosphate (R04292, EC 2.5.1.72). Catalysed by quinolinate synthase: 7453808.
3) Quinolinate => Nicotinate D-ribonucleotide. Nicotinate D-ribonucleotide + Diphosphate + CO2 <=> Quinolinate + 5-Phospho-alpha-D-ribose 1-diphosphate (R03348, EC 2.4.2.19). Catalysed by nicotinate-nucleotide pyrophosphorylase (carboxylating): 7488393.
4) Nicotinate D-ribonucleotide <=> Deamino-NAD+. ATP + Nicotinate D-ribonucleotide <=> Diphosphate + Deamino-NAD+ (R03005, EC 2.7.7.1, 2.7.7.18). Catalysed by nicotinamide mononucleotide adenylyltransferase: 18098778, 7481759.
5) Deamino-NAD+ => NAD+. ATP + Deamino-NAD+ + L-Glutamine + H2O <=> AMP + Diphosphate + NAD+ + L-Glutamate (R00257, EC 6.3.5.1). Catalysed by NAD+ synthase (glutamine-hydrolysing): 7467060, 7497871.

## Further reactions
* Nicotinate D-ribonucleotide <=> Nicotinate. Nicotinate D-ribonucleotide + Diphosphate + ADP + Orthophosphate <=> Nicotinate + 5-Phospho-alpha-D-ribose 1-diphosphate + ATP + H2O + H+ (R01724, EC 6.3.4.21). Catalysed by nicotinate phosphoribosyltransferase: 7483106, 7489740.
* Nicotinate D-ribonucleotide => Nicotinate D-ribonucleoside. Nicotinate D-ribonucleotide + H2O <=> Nicotinate D-ribonucleoside + Orthophosphate (R03346, EC 3.1.3.5). Catalysed by 5'/3'-nucleotidase: 18096798, 18102519, 7485728.
* Nicotinate D-ribonucleoside => Nicotinate. Nicotinate D-ribonucleoside + H2O <=> Nicotinate + D-Ribose (R10046, EC 3.2.2.3). Catalysed by uridine nucleosidase: 7454915, 7469533.
* Deamino-NAD+ => Nicotinate D-ribonucleotide. Deamino-NAD+ + H2O <=> AMP + Nicotinate D-ribonucleotide (R03004, EC 3.6.1.22, 3.6.1.9). Catalysed by ectonucleotide pyrophosphatase/phosphodiesterase family member 1/3: 18107690, 7484671; NAD+ diphosphatase: 18107655, 7497632; ADP-ribose/NAD+ diphosphatase: 7456012, 7463650, 7471520, 7482637, 7487546, 7491923.
* NAD+ => Nicotinamide D-ribonucleotide. NAD+ + H2O <=> AMP + Nicotinamide D-ribonucleotide (R00103, EC 3.6.1.22, 3.6.1.9). Catalysed by ectonucleotide pyrophosphatase/phosphodiesterase family member 1/3: 18107690, 7484671; NAD+ diphosphatase: 18107655, 7497632; ADP-ribose/NAD+ diphosphatase: 7456012, 7463650, 7471520, 7482637, 7487546, 7491923.
* Nicotinamide D-ribonucleotide <=> NAD+. ATP + Nicotinamide D-ribonucleotide <=> Diphosphate + NAD+ (R00137, EC 2.7.7.1, 2.7.7.18). Catalysed by nicotinamide mononucleotide adenylyltransferase: 18098778, 7481759.
* NAD+ => NADP+. ATP + NAD+ <=> ADP + NADP+ (R00104, EC 2.7.1.23). Catalysed by NAD+ kinase: 112325737, 7465141, 7466442, 7467376, 7469175.
* NAD+ => Nicotinamide. NAD+ + Histone N6-acetyl-L-lysine + H2O <=> Nicotinamide + Histone-L-lysine + O-Acetyl-ADP-ribose + H+ (R10633, EC 2.3.1.286). Catalysed by NAD-dependent protein deacetylase/lipoamidase sirtuin 4: 7479161; NAD-dependent protein deacetylase sirtuin 6: 7485113.
* NAD+ => Nicotinamide. NAD+ + Protein N6-acetyl-L-lysine + H2O <=> Nicotinamide + Protein lysine + O-Acetyl-ADP-ribose + H+ (R10634, EC 2.3.1.286). Catalysed by NAD-dependent protein deacetylase/lipoamidase sirtuin 4: 7479161; NAD-dependent protein deacetylase sirtuin 6: 7485113.
* Nicotinamide D-ribonucleotide => Nicotinamide-beta-riboside. Nicotinamide D-ribonucleotide + H2O <=> Nicotinamide-beta-riboside + Orthophosphate (R02323, EC 3.1.3.5). Catalysed by 5'/3'-nucleotidase: 18096798, 18102519, 7485728.
* Nicotinamide-beta-riboside => Nicotinamide. Nicotinamide-beta-riboside + H2O <=> Nicotinamide + D-Ribose (R01273, EC 3.2.2.3). Catalysed by uridine nucleosidase: 7454915, 7469533.

## Modules complete in this genome
* NAD biosynthesis, aspartate => quinolinate => NAD (M00115)
